16bestgem Undaria pinnatifida: glyphosate degradation III
Organism: Undaria pinnatifida
3 reactions and 13 genes.

- adenine + 5-phospho-α-D-ribose 1-diphosphate => AMP + diphosphate in the cytosol. AMP:pyrophosphate phosphoribosyltransferase, encoded by (UNPIN0032CG0760) or (UNPIN0006CG0190).
- H2O + diphosphate => H+ + 2 phosphate in the cytosol. Pyrophosphate phosphohydrolase, encoded by (UNPIN0009CG0800) or (UNPIN0990CG0040 and UNPIN0990CG0050) or (UNPIN0562CG0040 and UNPIN2004CG0010) or (UNPIN0811CG0070) or (UNPIN0013CG0250) or (UNPIN0990CG0050) or (UNPIN0011CG0080) or (UNPIN0562CG0040) or (UNPIN0362CG0060) or (UNPIN0990CG0040).
- 5-phospho-α-D-ribose 1,2-cyclic phosphate + H2O => H+ + α-D-ribose 1,5-bisphosphate in the cytosol. phosphoribosyl 1,2-cyclic phosphodiesterase, encoded by (UNPIN1461CG0030) or (UNPIN0354CG0040).